FoF1-type ATP synthase in Carnobacterium maltaromaticum LMA28

Genome GCF_000317975.2 (Bacilli); 8 of 12 orthologous groups present.

- AtpA, FoF1-type ATP synthase, alpha subunit (COG0056; EC 7.1.2.2): BN424_RS03670 (WP_010054320.1, 505 aa)
  ATP + H2O + 4 H(+)(in) = ADP + phosphate + 5 H(+)(out)
- AtpD, FoF1-type ATP synthase, beta subunit (COG0055; EC 7.1.2.2): BN424_RS03680 (WP_010054325.1, 475 aa)
  ATP + H2O + 4 H(+)(in) = ADP + phosphate + 5 H(+)(out)
- AtpG, FoF1-type ATP synthase, gamma subunit (COG0224; EC 7.1.2.2): BN424_RS03675 (WP_010054323.1, 305 aa)
  ATP + H2O + 4 H(+)(in) = ADP + phosphate + 5 H(+)(out)
- AtpH, FoF1-type ATP synthase, delta subunit (COG0712; EC 7.1.2.2): BN424_RS03665 (WP_010054319.1, 180 aa)
  ATP + H2O + 4 H(+)(in) = ADP + phosphate + 5 H(+)(out)
- AtpC, FoF1-type ATP synthase, epsilon subunit (COG0355; EC 7.1.2.2): BN424_RS03685 (WP_010054326.1, 140 aa)
  ATP + H2O + 4 H(+)(in) = ADP + phosphate + 5 H(+)(out)
- AtpB, FoF1-type ATP synthase, membrane subunit a (COG0356; EC 7.1.2.2): BN424_RS03650 (WP_010054311.1, 238 aa)
  ATP + H2O + 4 H(+)(in) = ADP + phosphate + 5 H(+)(out)
- AtpF, FoF1-type ATP synthase, membrane subunit b or b' (COG0711; EC 7.1.2.2): BN424_RS03660 (WP_010054317.1, 168 aa)
  ATP + H2O + 4 H(+)(in) = ADP + phosphate + 5 H(+)(out)
- AtpE, FoF1-type ATP synthase, membrane subunit c/Archaeal/vacuolar-type H+-ATPase, subunit K (COG0636; EC 7.1.2.2): BN424_RS03655 (WP_010054312.1, 70 aa), BN424_RS07650 (WP_185751406.1, 164 aa)
  ATP + H2O + 4 H(+)(in) = ADP + phosphate + 5 H(+)(out)
Not found in this genome: AtpI (COG3312), AtpZ (COG5336), Atp1 (COG5756), AtpR (COG5757)
